A KEGG organism pathway
Organism: Hafnia paralvei (Prokaryotes > Bacteria > Enterobacteria > Hafnia)
Genes are placed on KEGG's reference pathway by orthology. The organism may not use every step.
Only part of this genome's gene assignments is listed here.

Genes
ffs (AL518_10165): signal recognition particle 4.5S RNA [K01983]
AL518_08525: preprotein translocase subunit SecA [K03070; EC 7.4.2.8]
AL518_04265: protein-export chaperone SecB [K03071]
secD (AL518_09895): preprotein translocase subunit SecD [K03072]
AL518_03380: preprotein translocase subunit SecE [K03073]
AL518_02005: preprotein translocase subunit SecG [K03075]
AL518_06350: preprotein translocase subunit SecY [K03076]
AL518_19720: signal peptidase I [K03100; EC 3.4.21.89]
lspA (AL518_08130): lipoprotein signal peptidase [K03101; EC 3.4.23.36]
AL518_00650: signal recognition particle protein [K03106; EC 3.6.5.4]
AL518_05085: signal recognition particle-docking protein FtsY [K03110]
tatC (AL518_03515): sec-independent protein translocase protein TatC [K03118]
AL518_09890: preprotein translocase subunit YajC [K03210]
AL518_04670: membrane protein insertase YidC [K03217]

Name of this pathway: Protein export - Hafnia paralvei
KEGG pathway hpar03060
Class: Genetic Information Processing > Folding, sorting and degradation
